A KEGG organism pathway
Organism: Bucephala clangula (common goldeneye) (Eukaryotes > Animals > Birds > Anseriformes)
Projected from a reference pathway through KEGG orthologs, so not all of it need apply to this organism.
Only part of this genome's gene assignments is listed here.

[Reactions]
* L-Glutamate <=> Ammonia. L-Glutamate + NAD+ + H2O <=> 2-Oxoglutarate + Ammonia + NADH + H+ (R00243, EC 1.4.1.3). Catalysed by glutamate dehydrogenase (NAD(P)+): GLUD1 (308446334).
* L-Glutamate <=> Ammonia. L-Glutamate + NADP+ + H2O <=> 2-Oxoglutarate + Ammonia + NADPH + H+ (R00248, EC 1.4.1.3). Catalysed by glutamate dehydrogenase (NAD(P)+): GLUD1.

The pathway described above: Nitrogen metabolism - Bucephala clangula (common goldeneye)
KEGG pathway bcla00910
Class: Metabolism > Energy metabolism
